EMBL GEMs Gillisia limnaea DSM 15749, a genome-scale metabolic model of Gillisia limnaea DSM 15749: subsystems with one or two reactions
The model file names no subsystems; reactions are grouped by the subsystem or pathway that their identifiers have in BiGG, VMH, KEGG or MetaCyc, so a group may be only a fragment of its pathway.

Ubiquinone and other terpenoid-quinone biosynthesis
1. 2 succinyl 6 hydroxy 2 4 cyclohexadiene 1 carboxylate synthase (2S6HCCi), EC 2.2.1.9, 2.5.1.64, 4.1.1.71
   2-Oxoglutarate + H+ + Isochorismate → 2-Succinyl-6-hydroxy-2,4-cyclohexadiene-1-carboxylate + CO2 + Pyruvate  (cytosol)
   Genes: WP_006987784.1

Urea cycle and metabolism of amino groups
1. 4-Aminobutyraldehyde:NAD+ oxidoreductase (4ABUTD), EC 1.2.1.3
   4-Aminobutanal + H2O + NADP+ → 4-Aminobutanoate + 2 H+ + NADPH  (cytosol)
   Genes: WP_006988203.1

Aminosugars metabolism
1. Phosphoacetylglucosamine mutase (ACGAMPM), EC 5.4.2.3
   N-Acetyl-D-glucosamine 6-phosphate ⇌ N-Acetyl-D-glucosamine 1-phosphate  (cytosol)

Fatty Acid Degradation
1. Acyl-CoA dehydrogenase (butanoyl-CoA) (ACOAD1), EC 1.3.99.2
   Crotonoyl-CoA + H+ + NADH → Butanoyl-CoA + NAD+  (cytosol)
   Genes: WP_006987990.1 or WP_006988606.1 or WP_006990392.1
2. Acyl-CoA dehydrogenase (hexanoyl-CoA) (ACOAD2), EC 1.3.1.44
   H+ + Trans-Hex-2-enoyl-CoA + NADH → Hexanoyl-CoA (n-C6:0CoA) + NAD+  (cytosol)
   Genes: WP_006988606.1

Propanoate metabolism
1. Acetyl-CoA synthase (propionate) (ACS2), EC 6.2.1.17
   ATP + CoA + Propionate (n-C3:0) → AMP + Propanoyl-CoA + Diphosphate  (cytosol)
   Genes: WP_006990355.1
2. Propionyl-CoA carboxylase (PPCOAC), EC 6.4.1.3
   ATP + Bicarbonate + Propanoyl-CoA → ADP + H+ + (S)-Methylmalonyl-CoA + Phosphate  (cytosol)
   Genes: WP_006990228.1 or (WP_006990226.1 and WP_006990228.1)

Nucleotides
1. Adenylate kinase (d form) (ADKd)
   DAMP + DATP ⇌ 2 DADP  (cytosol)
   Genes: WP_006988574.1
2. Sulfate adenylyltransferase (SADT), EC 2.7.7.4
   ATP + H+ + Sulfate → Adenosine 5'-phosphosulfate + Diphosphate  (cytosol)
   Genes: WP_006988179.1 and WP_006988180.1

IMP Biosynthesis
1. Phosphoribosylaminoimidazole carboxylase (AIRCr), EC 4.1.1.21
   5-amino-1-(5-phospho-D-ribosyl)imidazole + CO2 ⇌ 5-amino-1-(5-phospho-D-ribosyl)imidazole-4-carboxylate + H+  (cytosol)
   Genes: WP_006988575.1 and WP_006988576.1

Stickland Reaction
1. D-alanine transaminase (ALATA_D), EC 2.6.1.21
   2-Oxoglutarate + D-Alanine ⇌ D-Glutamate + Pyruvate  (cytosol)
   Genes: WP_006987938.1

Glycerolipid metabolism
1. Alcohol dehydrogenase  glycerol  NADP (ALCD19y), EC 1.1.1.72
   D-Glyceraldehyde + H+ + NADPH → Glycerol + NADP+  (cytosol)
   Genes: WP_006988821.1
2. D-Glyceraldehyde dehydrogenase (GLYALDDr), EC 1.2.1.3
   D-Glyceraldehyde + H2O + NAD+ → (R)-Glycerate + 2 H+ + NADH  (cytosol)
   Genes: WP_006988203.1 or WP_006990301.1

Redox Metabolism
1. Peroxidase (multiple substrates) (PRDX), EC 1.11.1.7
   Hydrogen peroxide + Methanol → Formaldehyde + 2 H2O  (cytosol)
   Genes: WP_006990023.1
2. Aldehyde dehydrogenase  formaldehyde  NAD (ALDD1), EC 1.2.1.46
   Formaldehyde + H2O + NAD+ → Formate + 2 H+ + NADH  (cytosol)
   Genes: WP_006990113.1

Tryptophan metabolism
1. Aldehyde dehydrogenase (indole-3-acetaldehyde, NAD) (ALDD20x), EC 1.2.1.3
   H2O + NAD+ + Indole 3 acetaldehyde → 2 H+ + NADH + Indole 3 acetate  (cytosol)
   Genes: WP_006990301.1

Phenylalanine, tyrosine and tryptophan biosynthesis
1. Anthranilate synthase 2 (ANS2), EC 4.1.3.27
   Chorismate + Ammonium → Anthranilate + H+ + H2O + Pyruvate  (cytosol)
   Genes: WP_006989760.1 and WP_006989761.1

Cellulose Metabolism
1. Cellobiose phosphorylase (CEPA), EC 2.4.1.20
   Phosphate + Cellobiose ⇌ D-Glucose 1-phosphate + D-Glucose  (cytosol)
   Genes: WP_006989830.1

cyanophycin metabolism
1. Cyanophycinase (CYPHYC)
   2 H2O + Cyanophycin (multi-Larginyl-poli [L--aspartic acid]) polimer (n+2) → L-Arginine + L-Aspartate + Cyanophycin (multi-Larginyl-poli [L--aspartic acid]) polimer (n)  (cytosol)
   Genes: WP_006989563.1
2. Cyanophycin sinthetase (CYPHYS)
   L-Arginine + L-Aspartate + 2 ATP + Cyanophycin (multi-Larginyl-poli [L--aspartic acid]) polimer (n) → 2 ADP + 2 H+ + 2 Phosphate + Cyanophycin (multi-Larginyl-poli [L--aspartic acid]) polimer (n+2)  (cytosol)
   Genes: WP_006989564.1

Membrane bioenergetics
1. Menaquinol oxidase  71 protons (CYTB_B2)
   2 H+ [cytosol] + 0.5 O2 [cytosol] + Menaquinol 7 [cytosol] → H2O [cytosol] + 2 H+ [extracellular space] + Menaquinone 7 [cytosol]
2. NADH dehydrogenase  Menaquinone 7  no proton (NADH4)
   H+ + NADH + Menaquinone 7 → NAD+ + Menaquinol 7  (cytosol)
   Genes: WP_006990253.1

Purine metabolism
1. Deoxyadenosine kinase (DADNK), EC 2.7.1.76
   ATP + Deoxyadenosine → ADP + DAMP + H+  (cytosol)
   Genes: WP_006988206.1
2. Deoxyguanosine kinase (DGNSK), EC 2.7.1.113, 2.7.1.145, 2.7.1.74
   ATP + Deoxyguanosine → ADP + DGMP + H+  (cytosol)
   Genes: WP_006989827.1

Other Amino Acid Metabolism
1. D amino acid oxidase (DALAOX), EC 1.4.3.3
   D-Alanine + H2O + O2 → Hydrogen peroxide + Ammonium + Pyruvate  (cytosol)
   Genes: WP_006989671.1
2. G glutamyltransferase (GTMLT), EC 2.3.2.2
   L-Alanine + Reduced glutathione → Cys-Gly + 5 L Glutamyl L alanine  (cytosol)
   Genes: WP_006987768.1

UTP/CTP de novo Synthesis
1. DHORD3, EC 1.3.3.1
   (S)-Dihydroorotate + Menaquinone 6 ⇌ Orotate + Menaquinol 6  (cytosol)
   Genes: WP_006989770.1

Tetrahydrobiopterin
1. 6,7-dihydropteridine reductase (DHPR), EC 1.5.1.34
   H+ + NADH + 6,7-Dihydrobiopterin → NAD+ + Tetrahydrobiopterin  (cytosol)
   Genes: WP_006989763.1

Polyprenyl Metabolism
1. Decaprenyl synthase (DPPS), EC 2.5.1.91
   Farnesyl diphosphate + 7 Isopentenyl diphosphate → 7 Diphosphate + All trans Decaprenyl diphosphate  (cytosol)
   Genes: WP_006989644.1
2. Undecaprenyl-diphosphate synthase (UDPDPS)
   Isopentenyl diphosphate + All trans Decaprenyl diphosphate → Diphosphate + Undecaprenyl diphosphate  (cytosol)
   Genes: WP_006989644.1

Fatty acid activation
1. Fatty acid  CoA ligase  hexadecanoate (FACOAL160), EC 6.2.1.3
   ATP + CoA + Hexadecanoate (n-C16:0) → AMP + Palmitoyl-CoA (n-C16:0CoA) + Diphosphate  (cytosol)
   Genes: WP_006990397.1

Energy Metabolism
1. Quinon:iron(III) oxidoreductase (FERIRDe)
   2 Fe3+ [extracellular space] + Ubiquinol [cytosol] → 2 Fe2+ [extracellular space] + 2 H+ [extracellular space] + Ubiquinone [cytosol]

Glycolysis
1. GADktpp, EC 1.1.99.3
   FAD [cytosol] + D-Gluconate [periplasm] ⇌ FADH2 [cytosol] + 2-Dehydro-D-gluconate [periplasm]
   Genes: WP_006987271.1 and WP_040506742.1

Glycine, serine and threonine metabolism
1. Glycine-cleavage complex (GCCa), EC 1.4.4.2
   Glycine + H+ + Lipoylprotein → CO2 + S Aminomethyldihydrolipoylprotein  (cytosol)

One carbon pool by folate
1. Glycine cleavage complex (GCCb), EC 2.1.2.10
   5,6,7,8-Tetrahydrofolate + S Aminomethyldihydrolipoylprotein → 5,10-Methylenetetrahydrofolate + Ammonium + Dihydrolipolprotein  (cytosol)
   Genes: WP_006987448.1 or (WP_006987448.1 and WP_006989614.1)

Membrane Metabolism
1. GGLUCT2
   5 L Glutamyl L alanine → L-Alanine + 5-Oxoproline  (cytosol)

Glucan Metabolism
1. Glucan hydrolysis by beta-1,4- and beta-1,3 glucosidase (GLS)
   3 H2O + Beta-1,3/1,4-glucan (Barley, n=4, Glc beta1->3,4 Glc) → 4 D-Glucose  (cytosol)
   Genes: WP_006990354.1
2. Glucan hydrolysis by beta-1,4- and beta-1,3 glucosidase (GLS2)
   5 H2O + Beta-1,3/1,4-glucan (Barley, n=6, Glc beta1->3,4 Glc) → 6 D-Glucose  (cytosol)
   Genes: WP_006990354.1

Glyoxylate Metabolism
1. Glycerate kinase (GLYCK), EC 2.7.1.31
   ATP + (R)-Glycerate → 3-Phospho-D-glycerate + ADP + H+  (cytosol)

Calvin cycle/Pentose phosphate pathway
1. Glyoxalase I; Ni-dependent (GLYOX_1), EC 4.4.1.5
   (R)-S-Lactoylglutathione ⇌ Reduced glutathione + Methylglyoxal  (cytosol)

Butanoate metabolism
1. HCO3 equilibration reaction (HCO3E), EC 4.2.1.1
   CO2 + H2O ⇌ H+ + Bicarbonate  (cytosol)
   Genes: WP_006989007.1 or WP_006989123.1 or WP_040506860.1 (can also be spontaneous)

Terpenoid backbone biosynthesis
1. Hydroxymethylglutaryl-CoA lyase (HMGL), EC 4.1.3.4
   Hydroxymethylglutaryl CoA → Acetoacetate + Acetyl-CoA  (cytosol)
   Genes: WP_006989772.1

Fatty acid synthesis
1. B-ketoacyl synthetase (n-C18:1) (KAS17)
   Acetyl-CoA + 22 H+ + 8 Malonyl-CoA + 15 NADPH → 8 CO2 + 9 CoA + 7 H2O + 15 NADP+ + Octadecenoate (n-C18:1)  (cytosol)
   Genes: WP_006988582.1 and WP_006988953.1
2. B-ketoacyl synthetase (n-C16:1) (KAS7)
   Acetyl-CoA + 19 H+ + 7 Malonyl-CoA + 13 NADPH → 7 CO2 + 8 CoA + 6 H2O + Hexadecenoate (n-C16:1) + 13 NADP+  (cytosol)
   Genes: WP_006988582.1 and WP_006988953.1

Fatty acid elongation
1. B-ketoacyl synthetase (palmitate, n-C16:0) (KAS8), EC 2.3.1.85
   Acetyl-CoA + 20 H+ + 7 Malonyl-CoA + 14 NADPH → 7 CO2 + 8 CoA + 6 H2O + Hexadecanoate (n-C16:0) + 14 NADP+  (cytosol)
   Genes: WP_006988582.1 and WP_006988953.1

Channel-type facilitator
1. Potassium transport out via proton antiport (Kt3r)
   Potassium [cytosol] + H+ [extracellular space] → H+ [cytosol] + Potassium [extracellular space]
   Genes: WP_006989920.1 or WP_006989921.1 or WP_006989923.1 or WP_006989924.1 or WP_006989925.1 or WP_006989926.1

Respiratory chain
1. LDH D1 (LDH_D1)
   D-Lactate + Menaquinone 6 → Pyruvate + Menaquinol 6  (cytosol)
   Genes: WP_006987561.1

Laminarine Metabolism
1. Laminarinase (extracellular) (LMNe)
   14 H2O + Laminarin (n=30 repeat units, beta -1,3 glc) → 15 Laminaribiose  (extracellular space)
   Genes: WP_006990354.1

1 2 Propanediol Catabolism
1. Methylmalonate-semialdehyde dehydrogenase (propanol) (MMSAD2), EC 1.2.1.87
   CoA + NAD+ + Propanal ⇌ H+ + NADH + Propanoyl-CoA  (cytosol)

Nicotinate and nicotinamide metabolism
1. NAPRTase (NAPRT), EC 2.4.2.11
   H+ + Nicotinate + 5-Phospho-alpha-D-ribose 1-diphosphate → Nicotinate D-ribonucleotide + Diphosphate  (cytosol)
   Genes: WP_006989187.1

Other
1. Ammomnium proton dissociation (NH3c)
   H+ + Ammonia ⇌ Ammonium  (cytosol)
   Genes: none (spontaneous)

Biomass and maintenance functions
1. Nucleoside-triphosphatase (ATP) (NTP1), EC 3.6.4.9
   ATP + H2O → ADP + H+ + Phosphate  (cytosol)
   Genes: WP_006987620.1 or WP_006988130.1 or WP_006989737.1
2. ATP maintenance requirement (ATPM), EC 3.6.1.15, 3.6.1.3, 3.6.1.5
   ATP + H2O → ADP + H+ + Phosphate  (cytosol)
   Genes: none (spontaneous)

Nitrite metabolism
1. NTRARz
   Nitrate + Reduced thioredoxin → H2O + Nitrite + Oxidized thioredoxin  (cytosol)
   Genes: WP_006987369.1

Glutathione metabolism
1. 5-Oxoproline amidohydrolase (ATP-hydrolysing) (ir) (OPAH), EC 3.5.2.9
   ATP + 2 H2O + 5-Oxoproline → ADP + L-Glutamate + H+ + Phosphate  (cytosol)

Aromatic Acid Breakdown
1. Phenylacetic acid transport via outer membrane porin (PACt1)
   Phenylacetic acid [extracellular space] ⇌ Phenylacetic acid [periplasm]
   Genes: WP_006989865.1

Gluconeogenesis
1. Pyruvate dehydrogenase (lipoamide) (PDHa), EC 1.2.4.1
   H+ + Pyruvate + Lipoamide → CO2 + S-Acetyldihydrolipoamide  (cytosol)
   Genes: WP_006987539.1 or WP_006987778.1
2. Pyruvate dehydrogenase (dihydrolipoamide) reversible (PDHbr), EC 2.3.1.12
   CoA + S-Acetyldihydrolipoamide ⇌ Acetyl-CoA + Dihydrolipoamide  (cytosol)

Phenylalanine metabolism
1. L-Phenylalanine carboxy-lyase (PHYCBOXL), EC 4.1.1.53
   H+ + L-Phenylalanine → CO2 + Phenethylamine  (cytosol)
   Genes: WP_006987362.1
2. Phenethylamine oxidase (PEAMNO), EC 1.4.3.6
   H2O + O2 + Phenethylamine → Hydrogen peroxide + Ammonium + Phenylacetaldehyde  (cytosol)

Homogentisate Pathway
1. L-Phenylalanine,tetrahydrobiopterin:oxygen oxidoreductase (4-hydroxylating) Phenylalanine, tyrosine and tryptophan biosynthesis EC:1.14.16.1 (PHETHPTOX)
   O2 + L-Phenylalanine + Tetrahydrobiopterin → H2O + L-Tyrosine + 6,7-Dihydrobiopterin  (cytosol)
   Genes: WP_006990049.1

Respiration
1. Polyphosphate kinase (PPK2r)
   ATP + Diphosphate → ADP + Inorganic triphosphate  (cytosol)
   Genes: WP_006987589.1 or WP_006989941.1
2. Polyphosphate kinase (PPKr)
   ATP + Phosphate → ADP + Diphosphate  (cytosol)
   Genes: WP_006987589.1 or WP_006989941.1

Vitamin B6 metabolism
1. Pyridoxine oxidase (PYDXNO), EC 1.4.3.5
   O2 + Pyridoxine → Hydrogen peroxide + Pyridoxal  (cytosol)
   Genes: WP_006987591.1 or WP_006990123.1

Pyridoxine Metabolism
1. Pyridoxal oxidase (PYDXO), EC 1.4.3.5
   2 Hydrogen peroxide + Pyridoxamine → 2 H2O + Ammonium + 0.5 O2 + Pyridoxal  (cytosol)
   Genes: WP_006987591.1

Raffinose Metabolism
1. Raffinose hydrolyzing enzyme (RAFH), EC 3.2.1.26
   H2O + Raffinose → D-Fructose + Melibiose  (cytosol)
   Genes: WP_006989509.1 or WP_084810955.1

Alternate Carbon source
1. Raffinose hydrolase (RAFHpp), EC 3.2.1.26
   H2O + Raffinose → D-Fructose + Melibiose  (periplasm)
   Genes: WP_006989509.1 or WP_084810955.1

Glycogen and sucrose metabolism
1. Sucrose-phosphate phosphatase (SPP), EC 3.1.3.24
   H2O + Sucrose 6-phosphate → Phosphate + Sucrose  (cytosol)
   Genes: WP_006989694.1

Aromatic Compound degradation
1. Succinyl:benzoate CoA transferase (SUCBZT1)
   4 H+ + Succinyl-CoA + Benzoate ⇌ Succinate + Benzoyl-CoA  (cytosol)
   Genes: WP_006989578.1
2. Succinyl:4-hydroxybenzoate CoA transferase (SUCBZT2)
   4-Hydroxybenzoate + Succinyl-CoA ⇌ Succinate + 4 hydroxybenoyl CoA  (cytosol)
   Genes: WP_006989578.1

Phosphate and sulfur
1. Sulfite reductase  NADPH2 (SULR_1), EC 1.8.1.2
   4 H+ + 3 NADPH + Sulfite → 3 H2O + Hydrogen sulfide + 3 NADP+  (cytosol)

Cofactor and Prosthetic Group Metabolism
1. Hydrogen peroxide reductase (thioredoxin) (THIORDXi), EC 1.11.1.16
   Hydrogen peroxide + Reduced thioredoxin → 2 H2O + Oxidized thioredoxin  (cytosol)
   Genes: (WP_006987180.1 and WP_006989417.1) or (WP_006987180.1 and WP_006989569.1)

Aminosugar metabolism
1. UDP-N-acetyl-D-glucosamine 2-epimerase (Hydrolysis) (UAG2EMA), EC 5.1.3.7
   H2O + UDP-N-acetyl-D-glucosamine → N-Acetyl-D-mannosamine + H+ + UDP  (cytosol)
   Genes: WP_006987726.1 or WP_040506446.1